Organism: Trifolium pratense
Source: MapMan bin assignment (PLAZA 5.0)

Genes assigned to this bin (2):
- TPR.G31793
- TPR.G8358

MapMan bin: Vesicle trafficking > endocytic trafficking > Retromer-mediated protein recycling > regulatory factor (SNX2)
Identifier: 22.4.2.3
Parent bin: Vesicle trafficking > endocytic trafficking > Retromer-mediated protein recycling
